Organism: Microlunatus kandeliicorticis. Proteins placed by automatic annotation (unreviewed entries).

Sub-pathway: (S)-allantoin from urate
Step 1 of 3: factor independent urate hydroxylase (EC 1.7.3.3). Genes: FHX74_003122 (A0A7W3IUF3)
  urate + O2 + H2O = 5-hydroxyisourate + H2O2 [RHEA:21368]

Pathway: urate degradation (purine metabolism) in Microlunatus kandeliicorticis.
